# Cell division > cytokinesis > phragmoplast disassembly > NACK-PQR signalling pathway > MAPKK-kinase (NPK/ANP)

Organism: Glycine max
Source: MapMan bin assignment (MapMan store resource 533)

Genes assigned to this bin (4):
LOC100779001 LOC100786810 LOC100807537 LOC100795863

Identifier: 13.4.4.1.2
Parent bin: Cell division > cytokinesis > phragmoplast disassembly > NACK-PQR signalling pathway
